Organism: Treponema primitia ZAS-2. Proteins placed by automatic annotation (unreviewed entries).

Sub-pathway: alpha-ribazole from 5,6-dimethylbenzimidazole
Step 1 of 2: nicotinate-nucleotide--dimethylbenzimidazole phosphoribosyltransferase (EC 2.4.2.21). Genes: cobT (TREPR_0545, F5YL98)
  5,6-dimethylbenzimidazole + nicotinate beta-D-ribonucleotide = alpha-ribazole 5'-phosphate + nicotinate + H(+) [RHEA:11196]

Pathway: alpha-ribazole biosynthesis (nucleoside biosynthesis) in Treponema primitia ZAS-2.
